Protein biosynthesis > ribosome biogenesis > large ribosomal subunit (LSU) > LSU proteome > component RPL14
Petunia axillaris, MapMan bin assignment (PLAZA 5.0)

Identifier: 17.1.2.1.15
Parent bin: Protein biosynthesis > ribosome biogenesis > large ribosomal subunit (LSU) > LSU proteome

Genes assigned to this bin (5):
Peaxi162Scf00013g00124, Peaxi162Scf00987g00058, Peaxi162Scf00415g00012, Peaxi162Scf00792g00032, Peaxi162Scf00792g00041
